# Solute transport > primary active transport > ABC superfamily

Organism: Cardamine hirsuta
Source: MapMan bin assignment (PLAZA 5.0)

Solute transport > primary active transport > ABC superfamily > ABC1 family (40):
CARHR001850, CARHR003460, CARHR003470, CARHR010860, CARHR027370, CARHR027460, CARHR029780, CARHR029790, CARHR029800, CARHR046020, CARHR046030, CARHR063840, CARHR087670, CARHR087680, CARHR087690, CARHR097150, CARHR104090, CARHR128780, CARHR131390, CARHR134350, CARHR142370, CARHR143180, CARHR151870, CARHR165300, CARHR169540,
CARHR170470, CARHR172490, CARHR172970, CARHR209340, CARHR222130, CARHR224820, CARHR232880, CARHR233470, CARHR236410, CARHR246850, CARHR263390, CARHR272070, CARHR292570, CARHR292580, CARHR292620

Solute transport > primary active transport > ABC superfamily > ABC2 family (51):
CARHR136790 CARHR156410 CARHR156440 CARHR132310 CARHR043600 CARHR096920 CARHR163410 CARHR134140 CARHR265800 CARHR221950 CARHR031070 CARHR119070 CARHR018450 CARHR146610 CARHR233200 CARHR015730 CARHR235090 CARHR163380 CARHR043500 CARHR156470 CARHR064780 CARHR156450 CARHR165120 CARHR165160 CARHR275490
CARHR221940 CARHR162080 CARHR130680 CARHR206670 CARHR274420 CARHR120780 CARHR275500 CARHR041630 CARHR199860 CARHR156430 CARHR041660 CARHR016070 CARHR165110 CARHR165130 CARHR143840 CARHR156420 CARHR087810 CARHR151000 CARHR131490 CARHR123160 CARHR132240 CARHR091550 CARHR053210 CARHR104790 CARHR193540
CARHR156460

Identifier: 24.1.3
Parent bin: Solute transport > primary active transport
Child terms with annotated genes: Solute transport > primary active transport > ABC superfamily > ABC1 family (40); Solute transport > primary active transport > ABC superfamily > ABC2 family (51)
